A KEGG organism pathway
Organism: Peptoniphilus harei (Prokaryotes > Bacteria > other Bacillota > Peptoniphilus)
Derived from the reference map by orthology, which does not show that the pathway is active here.

[Genes]
secY (NCTC13077_01387): preprotein translocase subunit SecY [K03076]
NCTC13077_01234: preprotein translocase subunit SecE [K03073]
NCTC13077_00146: preprotein translocase, SecG subunit [K03075]
yajC (NCTC13077_00725): preprotein translocase subunit YajC [K03210]
misCA (NCTC13077_01656): Stage III sporulation protein J [K03217]
secA1 (NCTC13077_01295): preprotein translocase subunit SecA [K03070; EC 7.4.2.8]
ffh (NCTC13077_00709): Fifty-four homolog [K03106; EC 3.6.5.4]
ftsY (NCTC13077_00707): Cell division protein FtsY homolog [K03110]
sipT_1 (NCTC13077_00975): Signal peptidase I T [K03100; EC 3.4.21.89]
sipT_2 (NCTC13077_01239): Signal peptidase I T [K03100; EC 3.4.21.89]
lspA (NCTC13077_00881): Lipoprotein signal peptidase [K03101; EC 3.4.23.36]

This pathway is Protein export - Peptoniphilus harei.
KEGG pathway phar03060
Class: Genetic Information Processing > Folding, sorting and degradation
